Plant cellulose biosynthesis in Solanum lycopersicum

Class: Glycan metabolism. Proteins placed by automatic annotation (unreviewed entries).

Member: cellulose synthase (UDP-forming) (EC 2.4.1.12). Genes: Solyc07g005840.2 (K4CB55), LOC101246863 (A0A3Q7EJE4), Solyc02g072240.3 (A0A3Q7F4R8), LOC101248382 (A0A3Q7G6I1), LOC101263703 (A0A3Q7G879), Solyc09g072820.3 (A0A3Q7I4R3), LOC101261539 (A0A3Q7IID5), Solyc11g005560.2 (A0A3Q7IP44), LOC101260024 (A0A3Q7JAF3)
  [(1->4)-beta-D-glucosyl](n) + UDP-alpha-D-glucose = [(1->4)-beta-D-glucosyl](n+1) + UDP + H(+) [RHEA:19929]
